A KEGG organism pathway
Organism: Cyclopterus lumpus (lumpfish) (Eukaryotes > Animals > Fishes > other Teleostei)
The steps and any description are KEGG's general ones. This genome's genes are matched to them by orthology.

[Interactions and regulation (reference wiring, genes placed by orthology)]
  Key: -> activation, -| inhibition, => induced expression, =| repressed expression, --- binding, -+- dissociation, ..> indirect effect, -/- lost interaction, ... state change.
  egfra/117749501 [EGFR] -> shc1
  shc1 -> sos2/117729085 [SOS]
  sos2/117729085 [SOS] -> kras/zgc:55558
  kras/zgc:55558 -> braf
  braf --- 117728179 [YWHAB_Q_Z] group (117728179 [YWHAB_Q_Z], 117730433 [YWHAB_Q_Z], 117733991 [YWHAB_Q_Z], 117738886 [YWHAB_Q_Z], 117751254 [YWHAB_Q_Z])
  braf phosphorylates map2k1
  map2k1 phosphorylates mapk3/mapk1
  mapk3/mapk1 -| cica/cicb; tle2b group (tle2b, tle2a, tle3a, 117728629 [GRO], 117736116 [GRO], 117736143 [GRO]); etv6/etv7 (phosphorylation)
  mapk3/mapk1 phosphorylates ets1
  ets1 => prox3/117727373 [PROX1]/117744484 [PROX1]
  tle2b group =| nr2e1
  cica/cicb =| nr2e1
  etv6/etv7 =| prox3/117727373 [PROX1]/117744484 [PROX1]
  117736133 [RASA1] -| kras/zgc:55558
  ptpn11a/117732975 [PTPN11] -> grb2a/grb2b
  grb2a/grb2b -> sos2/117729085 [SOS]
  spry2 -| grb2a/grb2b
  spry2 -> rasa3
  rasa3 -| kras/zgc:55558
  ppp2cab/117736039 [PPP2C]/117737713 [PPP2C] dephosphorylates braf
  cnksr2a/si:ch211-26b3.4/117742540 [CNKSR2] -> braf
  cnksr2a/si:ch211-26b3.4/117742540 [CNKSR2] --- samd10a group (samd10a, samd10b, samd12, 117727338 [SAMD10_12])
  ipo7 -> mapk3/mapk1
  xpo1a/xpo1b -| etv6/etv7
  siah1 --- tbl1xr1b/tbl1x/117729454 [TBL1]
  siah1 -> ube2d4 group (ube2d4, ube2d2, ube2d1b, 117737795 [UBE2D], 117744406 [UBE2D], 117751368 [UBE2D])
  frk phosphorylates dok2
  src/117731319 [SRC] phosphorylates dok2
  tec phosphorylates dok2
  rreb1a -| june/jun
  june/jun => bmp4; 117729311 [PFN]/117746794 [PFN]/117747872 [PFN]; dusp10
  dusp10 -| mapk9 group (mapk9, mapk10, mapk8a, mapk8b) (dephosphorylation)
  mapk9 group phosphorylates june/jun
  mapk9 group -| etv6/etv7 (phosphorylation)
  etv6/etv7 =| bmp4; 117729311 [PFN]/117746794 [PFN]/117747872 [PFN]; dusp10
  117734495 [RAC1]/117748690 [RAC1] -> tnikb/tnika; map3k9
  tnikb/tnika phosphorylates map3k9 and map3k7/117751516 [MAP3K7]
  tnikb/tnika --- traf6
  traf6 --- map3k7/117751516 [MAP3K7]
  map3k7/117751516 [MAP3K7] phosphorylates map2k7 and map2k4a/117749226 [MAP2K4]
  map2k4a/117749226 [MAP2K4] phosphorylates mapk9 group
  map2k7 phosphorylates mapk9 group
  map3k9 phosphorylates map2k7
  ppm1ba/ppm1bb -| map3k9; map3k7/117751516 [MAP3K7] (dephosphorylation)
  strn4/117732533 [STRN1_3_4]/117743886 [STRN1_3_4] --- mapk9 group; map2k7; june/jun
  cyldl group (cyldl, cyld2, cyld3, cyld) -> traf6
  tab2 --- traf6; map3k7/117751516 [MAP3K7]
  bmp4 -> bmpr1ba/bmpr1bb
  bmpr1ba/bmpr1bb ..> mapk12b group (mapk12b, mapk14b, mapk12a, mapk14a, mapk13, 117726208 [P38], zgc:171775)
  mapk12b group phosphorylates atf2 and mef2aa
  mapk12b group => tbx2b/117742955 [TBX2] (indirect effect)
  atf2 => duox
  mef2aa => sod2

[Genes]
  ets1 (117741083): protein C-ets-1 isoform X1 [K02678]
  sos2 (117725278): son of sevenless homolog 2 [K03099]
  117729085: son of sevenless [K03099]
  traf6 (117749526): TNF receptor-associated factor 6 [K03175; EC 2.3.2.27]
  etv6 (117725902): transcription factor ETV6 isoform X1 [K03211]
  etv7 (117733450): transcription factor ETV7 isoform X1 [K03211]
  117736133: Ras GTPase-activating protein 1 [K04352]
  egfra (117746810): epidermal growth factor receptor [K04361; EC 2.7.10.1]
  117749501: melanoma receptor tyrosine-protein kinase-like isoform X1 [K04361; EC 2.7.10.1]
  grb2a (117731203): growth factor receptor-bound protein 2a [K04364]
  grb2b (117734621): growth factor receptor-bound protein 2b [K04364]
  braf (117725940): serine/threonine-protein kinase B-raf isoform X1 [K04365; EC 2.7.11.1]
  map2k1 (117732847): dual specificity mitogen-activated protein kinase kinase 1 isoform X1 [K04368; EC 2.7.12.2]
  mapk3 (117735491): mitogen-activated protein kinase 3 [K04371; EC 2.7.11.24]
  mapk1 (117736137): mitogen-activated protein kinase 1 [K04371; EC 2.7.11.24]
  117736039: serine/threonine-protein phosphatase 2A catalytic subunit beta isoform [K04382; EC 3.1.3.16]
  117737713: serine/threonine-protein phosphatase 2A catalytic subunit alpha isoform-like [K04382; EC 3.1.3.16]
  ppp2cab (117742883): serine/threonine-protein phosphatase 2A catalytic subunit alpha isoform [K04382; EC 3.1.3.16]
  117734495: ras-related C3 botulinum toxin substrate 1 [K04392]
  117748690: ras-related C3 botulinum toxin substrate 1-like [K04392]
  tab2 (117727088): TGF-beta-activated kinase 1 and MAP3K7-binding protein 2 isoform X1 [K04404]
  map3k9 (117725120): mitogen-activated protein kinase kinase kinase 9 [K04417; EC 2.7.11.25]
  map3k5 (117727038): mitogen-activated protein kinase kinase kinase 5 [K04426; EC 2.7.11.25]
  si:ch211-1i11.3 (117745695): LOW QUALITY PROTEIN: mitogen-activated protein kinase kinase kinase 5 [K04426; EC 2.7.11.25]
  map3k7 (117727180): mitogen-activated protein kinase kinase kinase 7 isoform X1 [K04427; EC 2.7.11.25]
  117751516: mitogen-activated protein kinase kinase kinase 7-like [K04427; EC 2.7.11.25]
  map3k4 (117744339): mitogen-activated protein kinase kinase kinase 4 isoform X1 [K04428; EC 2.7.11.25]
  map2k4a (117735077): dual specificity mitogen-activated protein kinase kinase 4a isoform X1 [K04430; EC 2.7.12.2]
  117749226: dual specificity mitogen-activated protein kinase kinase 4-like [K04430; EC 2.7.12.2]
  map2k7 (117735363): dual specificity mitogen-activated protein kinase kinase 7 isoform X1 [K04431; EC 2.7.12.2]
  mapk9 (117737372): mitogen-activated protein kinase 9 [K04440; EC 2.7.11.24]
  mapk10 (117740127): mitogen-activated protein kinase 10 isoform X1 [K04440; EC 2.7.11.24]
  mapk8a (117743832): mitogen-activated protein kinase 8 isoform X1 [K04440; EC 2.7.11.24]
  mapk8b (117748413): mitogen-activated protein kinase 8 isoform X1 [K04440; EC 2.7.11.24]
  117726208: mitogen-activated protein kinase 11-like isoform X1 [K04441; EC 2.7.11.24]
  mapk12b (117726295): mitogen-activated protein kinase 12b isoform X1 [K04441; EC 2.7.11.24]
  mapk14b (117731084): mitogen-activated protein kinase 14B isoform X1 [K04441; EC 2.7.11.24]
  mapk12a (117732507): mitogen-activated protein kinase 12 isoform X1 [K04441; EC 2.7.11.24]
  zgc:171775 (117733162): STKc_p38 domain-containing protein [K04441; EC 2.7.11.24]
  mapk14a (117734021): mitogen-activated protein kinase 14A isoform X1 [K04441; EC 2.7.11.24]
  mapk13 (117734164): mitogen-activated protein kinase 13 [K04441; EC 2.7.11.24]
  june (117740649): junE proto-oncogene, AP-1 transcription factor subunit [K04448]
  jun (117746578): transcription factor AP-1 [K04448]
  atf2 (117750136): cyclic AMP-dependent transcription factor ATF-2 isoform X1 [K04450]
  ppm1ba (117743721): protein phosphatase 1B [K04461; EC 3.1.3.16]
  ppm1bb (117748305): protein phosphatase 1bb isoform X1 [K04461; EC 3.1.3.16]
  117728629: transducin-like enhancer protein 3-B isoform X1 [K04497]
  tle2b (117729303): transducin-like enhancer protein 4 isoform X1 [K04497]
  tle2a (117729664): transducin-like enhancer protein 2a isoform X1 [K04497]
  tle3a (117732111): transducin-like enhancer protein 3-A isoform X1 [K04497]
  117736116: transducin-like enhancer protein 4 [K04497]
  117736143: transducin-like enhancer protein 1 [K04497]
  siah1 (117732148): E3 ubiquitin-protein ligase Siah1 [K04506; EC 2.3.2.27]
  117729454: F-box-like/WD repeat-containing protein TBL1XR1 isoform X1 [K04508]
  tbl1xr1b (117746186): F-box-like/WD repeat-containing protein TBL1XR1b isoform X1 [K04508]
  tbl1x (117750382): F-box-like/WD repeat-containing protein TBL1X [K04508]
  sod2 (117727736): superoxide dismutase, Fe-Mn family [K04564; EC 1.15.1.1]
  bmp4 (117751459): bone morphogenetic protein 4 [K04662]
  117731319: proto-oncogene tyrosine-protein kinase Src-like isoform X1 [K05704; EC 2.7.10.2]
  src (117733112): proto-oncogene tyrosine-protein kinase Src [K05704; EC 2.7.10.2]
  117729311: profilin-2-like isoform X1 [K05759]
  117746794: profilin-2-like [K05759]
  117747872: profilin-like [K05759]
  shc1 (117745760): SHC-transforming protein 1 isoform X1 [K06279]
  ube2d4 (117736249): ubiquitin-conjugating enzyme E2 D4 [K06689; EC 2.3.2.23]
  117737795: ubiquitin-conjugating enzyme E2 D [K06689; EC 2.3.2.23]
  ube2d2 (117738021): ubiquitin-conjugating enzyme E2 D2 isoform X1 [K06689; EC 2.3.2.23]
  117744406: ubiquitin-conjugating enzyme E2 D [K06689; EC 2.3.2.23]
  ube2d1b (117748890): ubiquitin-conjugating enzyme E2 D1b [K06689; EC 2.3.2.23]
  117751368: ubiquitin-conjugating enzyme E2 D [K06689; EC 2.3.2.23]
  117732975: LOW QUALITY PROTEIN: tyrosine-protein phosphatase non-receptor type 11-like [K07293; EC 3.1.3.48]
  ptpn11a (117740419): tyrosine-protein phosphatase non-receptor type 11 isoform X1 [K07293; EC 3.1.3.48]
  tec (117747516): tyrosine-protein kinase Tec isoform X1 [K07364; EC 2.7.10.2]
  kras (117731941): GTPase KRas isoform X1 [K07827]
  zgc:55558 (117735017): GTPase HRas [K07827]
  nr2e1 (117727549): LOW QUALITY PROTEIN: nuclear receptor subfamily 2 group E member 1 [K08545]
  cyldl (117729731): ubiquitin carboxyl-terminal hydrolase CYLD [K08601; EC 3.4.19.12]
  cyld2 (117731401): ubiquitin carboxyl-terminal hydrolase CYLD [K08601; EC 3.4.19.12]
  cyld3 (117747501): ubiquitin carboxyl-terminal hydrolase CYLD [K08601; EC 3.4.19.12]
  cyld (117749423): ubiquitin carboxyl-terminal hydrolase CYLD [K08601; EC 3.4.19.12]
  tnikb (117749844): TRAF2 and NCK interacting kinase b isoform X1 [K08840; EC 2.7.11.1]
  tnika (117751088): TRAF2 and NCK interacting kinase a isoform X1 [K08840; EC 2.7.11.1]
  frk (117727593): tyrosine-protein kinase SRK2 [K08892; EC 2.7.10.2]
  mef2aa (117732191): myocyte enhancer factor 2aa isoform X1 [K09260]
  tbx2b (117728272): T-box transcription factor TBX2b isoform X1 [K10176]
  117742955: T-box transcription factor TBX2b-like [K10176]
  rasa3 (117747491): Ras GTPase-activating protein 3 [K12380]
  duox (117731992): LOW QUALITY PROTEIN: dual oxidase 2 [K13411; EC 1.6.3.1, 1.11.1.-]
  bmpr1ba (117736623): bone morphogenetic protein receptor type-1B [K13578; EC 2.7.11.30]
  bmpr1bb (117740715): bone morphogenetic protein receptor, type IBb [K13578; EC 2.7.11.30]
  xpo1a (117732381): exportin-1 [K14290]
  xpo1b (117743976): exportin-1 [K14290]
  117728179: 14-3-3 protein zeta-like [K16197]
  117730433: 14-3-3 protein beta/alpha-1 [K16197]
  117733991: 14-3-3 protein beta/alpha-1-like [K16197]
  117738886: 14-3-3 protein beta/alpha-B-like [K16197]
  117751254: 14-3-3 protein beta/alpha-1-like [K16197]
  spry2 (117746142): protein sprouty homolog 2 [K17383]
  si:ch211-26b3.4 (117737461): connector enhancer of kinase suppressor of Ras 2 [K17536]
  117742540: connector enhancer of kinase suppressor of Ras 2 [K17536]
  cnksr2a (117749604): connector enhancer of kinase suppressor of Ras 2 [K17536]
  117732533: striatin-like isoform X1 [K17608]
  strn4 (117741589): striatin-4 [K17608]
  117743886: LOW QUALITY PROTEIN: striatin-like [K17608]
  rreb1a (117749500): ras-responsive element-binding protein 1 isoform X1 [K20210]
  117727373: prospero homeobox protein 1-like [K20211]
  117744484: prospero homeobox protein 1-like isoform X1 [K20211]
  prox3 (117747758): prospero homeobox 3 [K20211]
  dusp10 (117727840): dual specificity protein phosphatase 10 [K20216; EC 3.1.3.16, 3.1.3.48]
  ipo7 (117749322): importin-7 isoform X1 [K20223]
  cica (117739410): protein capicua homolog isoform X1 [K20225]
  cicb (117745504): protein capicua homolog [K20225]
  dok2 (117736916): docking protein 2 [K20234]
  117727338: sterile alpha motif domain-containing protein 10/12 [K28209]
  samd10a (117733487): sterile alpha motif domain-containing protein 10/12 [K28209]
  samd10b (117734072): sterile alpha motif domain-containing protein 10/12 [K28209]
  samd12 (117739146): sterile alpha motif domain-containing protein 10/12 [K28209]

Name of this pathway: MAPK signaling pathway - fly - Cyclopterus lumpus (lumpfish)
KEGG pathway clum04013
Class: Environmental Information Processing > Signal transduction
